Lipoprotein biosynthesis (diacylglyceryl transfer) in Natranaerobius thermophilus JW/NM-WN-LF

Class: Protein modification. Proteins placed by automatic annotation (unreviewed entries).

Member: phosphatidylglycerol--prolipoprotein diacylglyceryl transferase (EC 2.5.1.145). Genes: lgt (Nther_0974, B2A0J7), lgt (Nther_1279, B2A257)
  L-cysteinyl-[prolipoprotein] + a 1,2-diacyl-sn-glycero-3-phospho-(1'-sn-glycerol) = an S-1,2-diacyl-sn-glyceryl-L-cysteinyl-[prolipoprotein] + sn-glycerol 1-phosphate + H(+) [RHEA:56712]
